IMP biosynthesis via de novo pathway in Streptomyces hawaiiensis

Class: Purine metabolism. Proteins placed by automatic annotation (unreviewed entries).

Sub-pathway: IMP from 5-formamido-1-(5-phospho-D-ribosyl)imidazole-4-carboxamide
Step 1 of 1: IMP cyclohydrolase (EC 3.5.4.10); phosphoribosylaminoimidazolecarboxamide formyltransferase (EC 2.1.2.3). Genes: purH (CEB94_25255, A0A6G5RI12)
  IMP + H2O = 5-formamido-1-(5-phospho-D-ribosyl)imidazole-4-carboxamide [RHEA:18445]
  (6R)-10-formyltetrahydrofolate + 5-amino-1-(5-phospho-beta-D-ribosyl)imidazole-4-carboxamide = 5-formamido-1-(5-phospho-D-ribosyl)imidazole-4-carboxamide + (6S)-5,6,7,8-tetrahydrofolate [RHEA:22192]

Sub-pathway: N(1)-(5-phospho-D-ribosyl)glycinamide from 5-phospho-alpha-D-ribose 1-diphosphate
Step 1 of 2: amidophosphoribosyltransferase (EC 2.4.2.14). Genes: purF (CEB94_19635, A0A6G5RFC2)
  5-phospho-beta-D-ribosylamine + L-glutamate + diphosphate = 5-phospho-alpha-D-ribose 1-diphosphate + L-glutamine + H2O [RHEA:14905]
Step 2 of 2: phosphoribosylamine--glycine ligase (EC 6.3.4.13). Genes: purD (CEB94_19730, A0A6G5RFB8)
  5-phospho-beta-D-ribosylamine + glycine + ATP = N(1)-(5-phospho-beta-D-ribosyl)glycinamide + ADP + phosphate + H(+) [RHEA:17453]

Sub-pathway: N(2)-formyl-N(1)-(5-phospho-D-ribosyl)glycinamide from N(1)-(5-phospho-D-ribosyl)glycinamide (10-formyl THF route)
Step 1 of 1: phosphoribosylglycinamide formyltransferase 1 (EC 2.1.2.2). Genes: purN (CEB94_25250, A0A6G5RJM9)
  N(1)-(5-phospho-beta-D-ribosyl)glycinamide + (6R)-10-formyltetrahydrofolate = N(2)-formyl-N(1)-(5-phospho-beta-D-ribosyl)glycinamide + (6S)-5,6,7,8-tetrahydrofolate + H(+) [RHEA:15053]

Sub-pathway: 5-amino-1-(5-phospho-D-ribosyl)imidazole from N(2)-formyl-N(1)-(5-phospho-D-ribosyl)glycinamide
Step 1 of 2: phosphoribosylformylglycinamidine synthase (EC 6.3.5.3). Genes: purL (CEB94_19660, A0A6G5RFA4), purS (CEB94_19670, A0A6G5RFD3)
  N(2)-formyl-N(1)-(5-phospho-beta-D-ribosyl)glycinamide + L-glutamine + ATP + H2O = 2-formamido-N(1)-(5-O-phospho-beta-D-ribosyl)acetamidine + L-glutamate + ADP + phosphate + H(+) [RHEA:17129]
Step 1 of 2: phosphoribosylformylglycinamidine synthase (EC 6.3.5.3); glutaminase (EC 3.5.1.2). Genes: purQ (CEB94_19665, A0A6G5RG12)
  N(2)-formyl-N(1)-(5-phospho-beta-D-ribosyl)glycinamide + L-glutamine + ATP + H2O = 2-formamido-N(1)-(5-O-phospho-beta-D-ribosyl)acetamidine + L-glutamate + ADP + phosphate + H(+) [RHEA:17129]
  L-glutamine + H2O = L-glutamate + NH4(+) [RHEA:15889]
Step 2 of 2: phosphoribosylformylglycinamidine cyclo-ligase (EC 6.3.3.1). Genes: purM (CEB94_19630, A0A6G5RGV2)
  2-formamido-N(1)-(5-O-phospho-beta-D-ribosyl)acetamidine + ATP = 5-amino-1-(5-phospho-beta-D-ribosyl)imidazole + ADP + phosphate + H(+) [RHEA:23032]

Sub-pathway: 5-amino-1-(5-phospho-D-ribosyl)imidazole-4-carboxylate from 5-amino-1-(5-phospho-D-ribosyl)imidazole (N5-CAIR route)
Step 1 of 2: 5-(carboxyamino)imidazole ribonucleotide synthase (EC 6.3.4.18). Genes: purK (CEB94_16690, A0A6G5RDY2)
  5-amino-1-(5-phospho-beta-D-ribosyl)imidazole + hydrogencarbonate + ATP = 5-carboxyamino-1-(5-phospho-D-ribosyl)imidazole + ADP + phosphate + 2 H(+) [RHEA:19317]
Step 2 of 2: 5-(carboxyamino)imidazole ribonucleotide mutase (EC 5.4.99.18). Genes: purE (CEB94_16685, A0A6G5RFE5)
  5-carboxyamino-1-(5-phospho-D-ribosyl)imidazole + H(+) = 5-amino-1-(5-phospho-D-ribosyl)imidazole-4-carboxylate [RHEA:13193]

Sub-pathway: 5-amino-1-(5-phospho-D-ribosyl)imidazole-4-carboxamide from 5-amino-1-(5-phospho-D-ribosyl)imidazole-4-carboxylate
Step 1 of 2: phosphoribosylaminoimidazolesuccinocarboxamide synthase (EC 6.3.2.6). Genes: purC (CEB94_19715, A0A6G5RFP4)
  5-amino-1-(5-phospho-D-ribosyl)imidazole-4-carboxylate + L-aspartate + ATP = (2S)-2-[5-amino-1-(5-phospho-beta-D-ribosyl)imidazole-4-carboxamido]succinate + ADP + phosphate + 2 H(+) [RHEA:22628]
Step 2 of 2: adenylosuccinate lyase (EC 4.3.2.2). Genes: CEB94_06665 (A0A6G5R8R5)
  N(6)-(1,2-dicarboxyethyl)-AMP = fumarate + AMP [RHEA:16853]
  (2S)-2-[5-amino-1-(5-phospho-beta-D-ribosyl)imidazole-4-carboxamido]succinate = 5-amino-1-(5-phospho-beta-D-ribosyl)imidazole-4-carboxamide + fumarate [RHEA:23920]

Sub-pathway: formate from 10-formyl-5,6,7,8-tetrahydrofolate
Step 1 of 1: formyltetrahydrofolate deformylase (EC 3.5.1.10). Genes: purU (CEB94_18040, A0A6G5REK2)
  (6R)-10-formyltetrahydrofolate + H2O = (6S)-5,6,7,8-tetrahydrofolate + formate + H(+) [RHEA:19833]
